Organism: Roseitalea porphyridii. Proteins placed by automatic annotation (unreviewed entries).

Sub-pathway: 2-oxobutanoate from L-threonine
Step 1 of 1: threonine ammonia-lyase (EC 4.3.1.19). Genes: ilvA (E0E05_07870, A0A4P6V1H0)
  L-threonine = 2-oxobutanoate + NH4(+) [RHEA:22108]

Sub-pathway: 2-oxobutanoate from pyruvate
Step 1 of 3: (R)-citramalate synthase (EC 2.3.3.21). Genes: E0E05_06370 (A0A4P6V0V0)
  pyruvate + acetyl-CoA + H2O = (3R)-citramalate + CoA + H(+) [RHEA:19045]

Sub-pathway: L-isoleucine from 2-oxobutanoate
Step 1 of 4: acetolactate synthase (EC 2.2.1.6). Genes: E0E05_12980 (A0A4P6V1X3), ilvN (E0E05_12965, A0A4P6V3R5)
  2 pyruvate + H(+) = (2S)-2-acetolactate + CO2 [RHEA:25249]
Step 2 of 4: ketol-acid reductoisomerase (NADP(+)) (EC 1.1.1.86); ketol-acid reductoisomerase [NAD(P)(+)] (EC 1.1.1.383). Genes: ilvC (E0E05_12920, A0A4P6V2K9)
  (2R)-2,3-dihydroxy-3-methylbutanoate + NADP(+) = (2S)-2-acetolactate + NADPH + H(+) [RHEA:22068]
  (2R,3R)-2,3-dihydroxy-3-methylpentanoate + NADP(+) = (S)-2-ethyl-2-hydroxy-3-oxobutanoate + NADPH + H(+) [RHEA:13493]
Step 3 of 4: dihydroxy-acid dehydratase (EC 4.2.1.9). Genes: ilvD (E0E05_10615, A0A4P6V2P8)
  (2R,3R)-2,3-dihydroxy-3-methylpentanoate = (S)-3-methyl-2-oxopentanoate + H2O [RHEA:27694]
  (2R)-2,3-dihydroxy-3-methylbutanoate = 3-methyl-2-oxobutanoate + H2O [RHEA:24809]
Step 4 of 4: branched-chain-amino-acid transaminase (EC 2.6.1.42). Genes: ilvE (E0E05_13655, A0A4V1A467)
  L-leucine + 2-oxoglutarate = 4-methyl-2-oxopentanoate + L-glutamate [RHEA:18321]
  L-valine + 2-oxoglutarate = 3-methyl-2-oxobutanoate + L-glutamate [RHEA:24813]
  L-isoleucine + 2-oxoglutarate = (S)-3-methyl-2-oxopentanoate + L-glutamate [RHEA:24801]

Pathway: L-isoleucine biosynthesis (amino-acid biosynthesis) in Roseitalea porphyridii.
